Organism: Oryza sativa ssp. japonica
Source: MapMan bin assignment (PLAZA 5.0)

Genes assigned to this bin (2):
- LOC4340018 (granule-bound starch synthase 1, chloroplastic/amyloplastic-like)
- LOC4343010 (granule-bound starch synthase 1b, chloroplastic/amyloplastic)

MapMan bin: Carbohydrate metabolism > starch metabolism > biosynthesis > starch synthase activities > granule-bound starch (amylose) synthase
Identifier: 3.2.2.4.6
Parent bin: Carbohydrate metabolism > starch metabolism > biosynthesis > starch synthase activities
